CTP biosynthesis via de novo pathway in Sphingopyxis flava

Class: Pyrimidine metabolism. Proteins placed by automatic annotation (unreviewed entries).

Sub-pathway: UDP from UMP (UMPK route)
Step 1 of 1: UMP kinase (EC 2.7.4.22). Genes: pyrH (SAMN06295937_102223, A0A1T5EIN7)
  UMP + ATP = UDP + ADP [RHEA:24400]

Sub-pathway: CTP from UDP
Step 2 of 2: CTP synthase (glutamine hydrolyzing) (EC 6.3.4.2). Genes: pyrG (SAMN06295937_1006116, A0A1T5BEC6)
  UTP + L-glutamine + ATP + H2O = CTP + L-glutamate + ADP + phosphate + 2 H(+) [RHEA:26426]
  L-glutamine + H2O = L-glutamate + NH4(+) [RHEA:15889]
  UTP + NH4(+) + ATP = CTP + ADP + phosphate + 2 H(+) [RHEA:16597]
